A KEGG organism pathway
Organism: Shewanella decolorationis (Prokaryotes > Bacteria > other Gammaproteobacteria > Shewanella)
The steps and any description are KEGG's general ones. This genome's genes are matched to them by orthology.

## Reaction sequence 1
Step 1: GTP => 2,5-Diamino-6-(5-phospho-D-ribosylamino)pyrimidin-4(3H)-one. GTP + 4 H2O <=> Formate + 2,5-Diamino-6-(5-phospho-D-ribosylamino)pyrimidin-4(3H)-one + 2 Orthophosphate (R00425, EC 3.5.4.25). Catalysed by GTP cyclohydrolase II: ribA (D0436_13860); 3,4-dihydroxy 2-butanone 4-phosphate synthase / GTP cyclohydrolase II: D0436_16750.
Step 2: 2,5-Diamino-6-(5-phospho-D-ribosylamino)pyrimidin-4(3H)-one => 5-Amino-6-(5'-phosphoribosylamino)uracil. 2,5-Diamino-6-(5-phospho-D-ribosylamino)pyrimidin-4(3H)-one + H2O <=> 5-Amino-6-(5'-phosphoribosylamino)uracil + Ammonia (R03459, EC 3.5.4.26). Catalysed by diaminohydroxyphosphoribosylaminopyrimidine deaminase / 5-amino-6-(5-phosphoribosylamino)uracil reductase: ribD (D0436_16760).
Step 3: 5-Amino-6-(5'-phosphoribosylamino)uracil => 5-Amino-6-(5'-phospho-D-ribitylamino)uracil. 5-Amino-6-(5'-phospho-D-ribitylamino)uracil + NADP+ <=> 5-Amino-6-(5'-phosphoribosylamino)uracil + NADPH + H+ (R03458, EC 1.1.1.193). Catalysed by diaminohydroxyphosphoribosylaminopyrimidine deaminase / 5-amino-6-(5-phosphoribosylamino)uracil reductase: ribD.
Step 4: 5-Amino-6-(5'-phospho-D-ribitylamino)uracil => 5-Amino-6-(1-D-ribitylamino)uracil. 5-Amino-6-(5'-phospho-D-ribitylamino)uracil + H2O <=> 5-Amino-6-(1-D-ribitylamino)uracil + Orthophosphate (R07280, EC 3.1.3.104). Catalysed by FMN hydrolase / 5-amino-6-(5-phospho-D-ribitylamino)uracil phosphatase: D0436_20415.
Step 5: New starting compound: D-Ribulose 5-phosphate => L-3,4-Dihydroxybutan-2-one 4-phosphate. D-Ribulose 5-phosphate <=> L-3,4-Dihydroxybutan-2-one 4-phosphate + Formate (R07281, EC 4.1.99.12). Catalysed by 3,4-dihydroxy 2-butanone 4-phosphate synthase: ribB (D0436_00900); 3,4-dihydroxy 2-butanone 4-phosphate synthase / GTP cyclohydrolase II: D0436_16750.
Step 6: 5-Amino-6-(1-D-ribitylamino)uracil + L-3,4-Dihydroxybutan-2-one 4-phosphate => 6,7-Dimethyl-8-(D-ribityl)lumazine. 5-Amino-6-(1-D-ribitylamino)uracil + L-3,4-Dihydroxybutan-2-one 4-phosphate <=> 6,7-Dimethyl-8-(D-ribityl)lumazine + 2 H2O + Orthophosphate (R04457, EC 2.5.1.78). Catalysed by 6,7-dimethyl-8-ribityllumazine synthase: ribE (D0436_16745).
Step 7: 6,7-Dimethyl-8-(D-ribityl)lumazine => Riboflavin. 2 6,7-Dimethyl-8-(D-ribityl)lumazine <=> Riboflavin + 5-Amino-6-(1-D-ribitylamino)uracil (R00066, EC 2.5.1.9). Catalysed by riboflavin synthase: D0436_10490, D0436_16755.
Step 8: Riboflavin => FMN. ATP + Riboflavin <=> ADP + FMN (R00549, EC 2.7.1.26). Catalysed by riboflavin kinase / FMN adenylyltransferase: ribF (D0436_17050).
Step 9: FMN => FAD. ATP + FMN <=> Diphosphate + FAD (R00161, EC 2.7.7.2). Catalysed by riboflavin kinase / FMN adenylyltransferase: ribF.

## Further reactions
- FMN => Riboflavin. FMN + H2O <=> Riboflavin + Orthophosphate (R00548, EC 3.1.3.102). Catalysed by FMN hydrolase / 5-amino-6-(5-phospho-D-ribitylamino)uracil phosphatase: D0436_20415.
- Riboflavin => Reduced riboflavin. Reduced riboflavin + NADP+ <=> Riboflavin + NADPH + H+ (R05707, EC 1.5.1.41). Catalysed by NAD(P)H-flavin reductase: fre (D0436_03360).
- FMN => Reduced FMN. Reduced FMN + NAD+ <=> FMN + NADH + H+ (R05705, EC 1.5.1.41). Catalysed by NAD(P)H-flavin reductase: fre.
- Dimethylallyl phosphate + Reduced FMN => Prenylated FMNH2. Dimethylallyl phosphate + Reduced FMN <=> Prenylated FMNH2 + Orthophosphate (R11225, EC 2.5.1.129). Catalysed by flavin prenyltransferase: D0436_05435.
- Riboflavin => Reduced riboflavin. Reduced riboflavin + NAD+ <=> Riboflavin + NADH + H+ (R09750, EC 1.5.1.41). Catalysed by NAD(P)H-flavin reductase: fre.
- Dimethylallyl diphosphate => Dimethylallyl phosphate. Dimethylallyl diphosphate + H2O <=> Dimethylallyl phosphate + Orthophosphate (R12896, EC 3.6.1.-). Catalysed by ADP-ribose diphosphatase: nudF (D0436_05050); phosphatase NudJ: D0436_11665.

Name of this pathway: Riboflavin metabolism - Shewanella decolorationis
KEGG pathway sdeo00740
Class: Metabolism > Metabolism of cofactors and vitamins

## Modules complete in this genome
- Riboflavin biosynthesis, plants and bacteria, GTP => riboflavin/FMN/FAD (M00125)
